A KEGG organism pathway
Organism: Acetoanaerobium sticklandii (Prokaryotes > Bacteria > Clostridia > Acetoanaerobium)
Derived from the reference map by orthology, which does not show that the pathway is active here.

Reaction sequence 1:
1. alpha-D-Glucose => alpha-D-Glucose 6-phosphate. ATP + alpha-D-Glucose <=> ADP + alpha-D-Glucose 6-phosphate (R01786, EC 2.7.1.2). Catalysed by glucokinase: glcK (CLOST_0549).
2. alpha-D-Glucose 6-phosphate <=> D-Fructose 6-phosphate (R13199, EC 5.3.1.9). Catalysed by glucose-6-phosphate isomerase: pgi (CLOST_0601).
3. D-Fructose 6-phosphate => D-Fructose 1,6-bisphosphate. ATP + D-Fructose 6-phosphate <=> ADP + D-Fructose 1,6-bisphosphate (R00756, EC 2.7.1.11). Catalysed by 6-phosphofructokinase 1: pfkA (CLOST_1648); ATP-dependent phosphofructokinase / diphosphate-dependent phosphofructokinase: CLOST_0922.
4. D-Fructose 1,6-bisphosphate <=> Glycerone phosphate + D-Glyceraldehyde 3-phosphate (R01068, EC 4.1.2.13). Catalysed by fructose-bisphosphate aldolase, class II: gatY (CLOST_1192).
5. Glycerone phosphate <=> D-Glyceraldehyde 3-phosphate. D-Glyceraldehyde 3-phosphate <=> Glycerone phosphate (R01015, EC 5.3.1.1). Catalysed by triosephosphate isomerase (TIM): tpiA (CLOST_0644).
6. D-Glyceraldehyde 3-phosphate <=> 3-Phospho-D-glyceroyl phosphate. D-Glyceraldehyde 3-phosphate + Orthophosphate + NAD+ <=> 3-Phospho-D-glyceroyl phosphate + NADH + H+ (R01061, EC 1.2.1.12). Catalysed by glyceraldehyde 3-phosphate dehydrogenase (phosphorylating): gapA (CLOST_0642).
7. 3-Phospho-D-glyceroyl phosphate <=> 3-Phospho-D-glycerate. ATP + 3-Phospho-D-glycerate <=> ADP + 3-Phospho-D-glyceroyl phosphate (R01512, EC 2.7.2.3). Catalysed by phosphoglycerate kinase: pgk (CLOST_0643).
8. 3-Phospho-D-glycerate <=> 2-Phospho-D-glycerate. 2-Phospho-D-glycerate <=> 3-Phospho-D-glycerate (R01518, EC 5.4.2.12). Catalysed by 2,3-bisphosphoglycerate-independent phosphoglycerate mutase: gpmI (CLOST_0645).
9. 2-Phospho-D-glycerate <=> Phosphoenolpyruvate. 2-Phospho-D-glycerate <=> Phosphoenolpyruvate + H2O (R00658, EC 4.2.1.11). Catalysed by enolase 1/2/3: eno (CLOST_0646).
10. Phosphoenolpyruvate => Pyruvate. ATP + Pyruvate <=> ADP + Phosphoenolpyruvate (R00200, EC 2.7.1.40). Catalysed by pyruvate kinase: pykF (CLOST_1647).

Reaction sequence 2:
1. Oxaloacetate => Phosphoenolpyruvate. ATP + Oxaloacetate <=> ADP + Phosphoenolpyruvate + CO2 (R00341, EC 4.1.1.49). Catalysed by phosphoenolpyruvate carboxykinase (ATP): CLOST_0876.
2. Phosphoenolpyruvate <=> 2-Phospho-D-glycerate. Reaction R00658 (eno), as in step 9 of reaction sequence 1.
3. 2-Phospho-D-glycerate <=> 3-Phospho-D-glycerate. Reaction R01518 (gpmI), as in step 8 of reaction sequence 1.
4. 3-Phospho-D-glycerate <=> 3-Phospho-D-glyceroyl phosphate. Reaction R01512 (pgk), as in step 7 of reaction sequence 1.
5. 3-Phospho-D-glyceroyl phosphate <=> D-Glyceraldehyde 3-phosphate. Reaction R01061 (gapA), as in step 6 of reaction sequence 1.
6. D-Glyceraldehyde 3-phosphate <=> Glycerone phosphate. Reaction R01015 (tpiA), as in step 5 of reaction sequence 1.
7. Glycerone phosphate + D-Glyceraldehyde 3-phosphate <=> D-Fructose 1,6-bisphosphate. Reaction R01068 (gatY), as in step 4 of reaction sequence 1.
8. D-Fructose 1,6-bisphosphate => D-Fructose 6-phosphate. D-Fructose 1,6-bisphosphate + H2O <=> D-Fructose 6-phosphate + Orthophosphate (R00762, EC 3.1.3.11). Catalysed by fructose-1,6-bisphosphatase II: glpX (CLOST_2138), glpX (CLOST_2139).

Further reactions:
Pyruvate <=> Acetyl-CoA. 2 Reduced ferredoxin + Acetyl-CoA + CO2 + 2 H+ <=> 2 Oxidized ferredoxin + Pyruvate + CoA (R01196, EC 1.2.7.1, 1.2.7.11). Catalysed by pyruvate ferredoxin oxidoreductase delta subunit: CLOST_0754; pyruvate ferredoxin oxidoreductase gamma subunit: porC (CLOST_0753); 2-oxoglutarate/2-oxoacid ferredoxin oxidoreductase subunit alpha: vorB (CLOST_0491), vorB (CLOST_1157), korA (CLOST_1473); 2-oxoglutarate/2-oxoacid ferredoxin oxidoreductase subunit beta: CLOST_0492, CLOST_1158, korB (CLOST_1472); pyruvate-ferredoxin/flavodoxin oxidoreductase: CLOST_1913.
Enzyme N6-(dihydrolipoyl)lysine <=> Enzyme N6-(lipoyl)lysine. Enzyme N6-(dihydrolipoyl)lysine + NAD+ <=> Enzyme N6-(lipoyl)lysine + NADH + H+ (R07618, EC 1.8.1.4). Catalysed by dihydrolipoyl dehydrogenase: CLOST_0380, acoL (CLOST_1166).
beta-D-Glucose => beta-D-Glucose 6-phosphate. ATP + beta-D-Glucose <=> ADP + beta-D-Glucose 6-phosphate (R01600, EC 2.7.1.2). Catalysed by glucokinase: glcK.
alpha-D-Glucose 6-phosphate <=> beta-D-Glucose 6-phosphate (R02739, EC 5.3.1.9). Catalysed by glucose-6-phosphate isomerase: pgi.
alpha-D-Glucose 6-phosphate <=> beta-D-Fructose 6-phosphate (R02740, EC 5.3.1.9). Catalysed by glucose-6-phosphate isomerase: pgi.
D-Fructose 6-phosphate <=> D-Fructose 1,6-bisphosphate. Diphosphate + D-Fructose 6-phosphate <=> Orthophosphate + D-Fructose 1,6-bisphosphate (R00764, EC 2.7.1.90). Catalysed by ATP-dependent phosphofructokinase / diphosphate-dependent phosphofructokinase: CLOST_0922.
Pyruvate <=> Phosphoenolpyruvate. ATP + Pyruvate + Orthophosphate <=> AMP + Phosphoenolpyruvate + Diphosphate (R00206, EC 2.7.9.1). Catalysed by pyruvate, orthophosphate dikinase: ppdK (CLOST_1767).
D-Glucose 1-phosphate <=> alpha-D-Glucose 6-phosphate (R00959, EC 5.4.2.2). Catalysed by phosphoglucomutase: CLOST_1665.

Compounds on the reference map, across all species:
Pyruvate; Acetyl-CoA; D-Glucose; Acetate; Oxaloacetate; Thiamin diphosphate; Phosphoenolpyruvate; Acetaldehyde; D-Fructose 6-phosphate; D-Glucose 1-phosphate; Glycerone phosphate; D-Glyceraldehyde 3-phosphate; (S)-Lactate; 3-Phospho-D-glycerate; beta-D-Glucose; 3-Phospho-D-glyceroyl phosphate; alpha-D-Glucose; D-Fructose 1,6-bisphosphate; Ethanol; 2-Phospho-D-glycerate; alpha-D-Glucose 6-phosphate; 2,3-Bisphospho-D-glycerate; beta-D-Glucose 6-phosphate; Salicin; 2-(alpha-Hydroxyethyl)thiamine diphosphate; Arbutin; Arbutin 6-phosphate; Salicin 6-phosphate; Enzyme N6-(lipoyl)lysine; Enzyme N6-(dihydrolipoyl)lysine; [Dihydrolipoyllysine-residue acetyltransferase] S-acetyldihydrolipoyllysine

This pathway is Glycolysis / Gluconeogenesis - Acetoanaerobium sticklandii.
KEGG pathway cst00010
Class: Metabolism > Carbohydrate metabolism

Glycolysis is the process of converting glucose into pyruvate and generating small amounts of ATP (energy) and NADH (reducing power). It is a central pathway that produces important precursor metabolites: six-carbon compounds of glucose-6P and fructose-6P and three-carbon compounds of glycerone-P, glyceraldehyde-3P, glycerate-3P, phosphoenolpyruvate, and pyruvate. Acetyl-CoA, another important precursor metabolite, is produced by oxidative decarboxylation of pyruvate. When the enzyme genes of this pathway are examined in completely sequenced genomes, the reaction steps of three-carbon compounds from glycerone-P to pyruvate form a conserved core module, which is found in almost all organisms and which sometimes contains operon structures in bacterial genomes. Gluconeogenesis is a synthesis pathway of glucose from noncarbohydrate precursors. It is essentially a reversal of glycolysis with minor variations of alternative paths.

Modules complete in this genome:
Glycolysis, core module involving three-carbon compounds (M00002)
Gluconeogenesis, oxaloacetate => fructose-6P (M00003)
Glycolysis (Embden-Meyerhof pathway), glucose => pyruvate (M00001)
Pyruvate oxidation, pyruvate => acetyl-CoA (M00307)

Related pathways:
Citrate cycle (TCA cycle); Pentose phosphate pathway; Starch and sucrose metabolism; Pyruvate metabolism; Propanoate metabolism; Carbon fixation by Calvin cycle
